Organism: Culex quinquefasciatus. Proteins placed by automatic annotation (unreviewed entries).

Sub-pathway: pyridoxine 5'-phosphate from D-erythrose 4-phosphate
Step 3 of 5: phosphoserine transaminase (EC 2.6.1.52). Genes: 6039905 (B0WL19)
  4-(phosphooxy)-L-threonine + 2-oxoglutarate = (R)-3-hydroxy-2-oxo-4-phosphooxybutanoate + L-glutamate [RHEA:16573]
  O-phospho-L-serine + 2-oxoglutarate = 3-phosphooxypyruvate + L-glutamate [RHEA:14329]

Pathway: pyridoxine 5'-phosphate biosynthesis (cofactor biosynthesis) in Culex quinquefasciatus.
